L-tyrosine biosynthesis in Ophiocordyceps australis

Class: Amino-acid biosynthesis. Proteins placed by automatic annotation (unreviewed entries).

Sub-pathway: (4-hydroxyphenyl)pyruvate from prephenate (NADP(+) route)
Step 1 of 1: prephenate dehydrogenase (NADP(+)) (EC 1.3.1.13). Genes: CDD81_3353 (A0A2C5X799), CDD82_4510 (A0A2C5ZSP7)
  prephenate + NADP(+) = 3-(4-hydroxyphenyl)pyruvate + CO2 + NADPH [RHEA:21640]
